Flp/Tad pili in Halobacterium salinarum NRC-1 ATCC 700922

Genome GCF_000006805.1 (Euryarchaeota); 1 of 12 orthologous groups present.

- TadC, Flp/Tad pilus assembly platform protein TadC (COG2064): VNG_RS03220 (WP_231851030.1, 711 aa)
Not found in this genome: CpaA (COG4960), CpaB (COG3745), CpaC (COG4964), CpaE (COG4963), CpaF (COG4962), Flp (COG3847), RcpB (COG6008), TadB (COG4965), TadD (COG5010), TadE (COG4961), TadF (COG6007)
